MapMan bin: Carbohydrate metabolism > starch metabolism > degradation > hydrolysis and phosphorolysis > amylase activities > alpha amylase
Species: Fragaria vesca
Database: MapMan bin assignment (PLAZA 5.0)
Identifier: 3.2.3.3.1.1
Parent bin: Carbohydrate metabolism > starch metabolism > degradation > hydrolysis and phosphorolysis > amylase activities

Genes assigned to this bin (4):
FvH4_6g46930 FvH4_2g37840 FvH4_2g06030 FvH4_4g31910
